Micrococcus terreus UMB0712
===========================

Carbohydrate-active enzymes of this genome, by CAZy family (locus or protein name [GenBank protein]).
Taxonomy ID: 574650
Lineage: cellular organisms; Bacteria; Bacillati; Actinomycetota; Actinomycetes; Micrococcales; Micrococcaceae; Micrococcus
Glycoside Hydrolases (GH) in 16 proteins; GlycosylTransferases (GT) in 37 proteins; Polysaccharide Lyases (PL) in 1 proteins; Carbohydrate Esterases (CE) in 3 proteins; Carbohydrate-Binding Modules (CBM) in 6 proteins

GH3
  R3I42_06875 [WOO98826.1]
GH13
  R3I42_02685 [WOO98077.1]
  R3I42_13570 (GlgX) [WOO97490.1]
  R3I42_13610 (TreS) [WOO97497.1]
  R3I42_13605 [WOO99047.1]
  R3I42_11845 [WOO99028.1]
  R3I42_13735 [WOO97516.1]
GH15
  R3I42_08480 [WOO96583.1]
GH65
  R3I42_10410 [WOO96928.1]
GH77
  R3I42_03895 (MalQ) [WOO98293.1]
GH184
  R3I42_06370 [WOO98736.1]
GHnc+CBM50
  R3I42_05605 [WOO98599.1]
GT1
  R3I42_10770 [WOO96991.1]
  R3I42_07210 [WOO96357.1]
GT2
  R3I42_00615 [WOO97717.1]
  R3I42_02180 [WOO97993.1]
  R3I42_04030 [WOO98319.1]
  R3I42_00490 [WOO97695.1]
  R3I42_09885 [WOO96839.1]
  R3I42_10720 [WOO96981.1]
  R3I42_10740 (fragment) [WOO96985.1]
  R3I42_00670 [WOO97728.1]
  R3I42_00580 [WOO97710.1]
GT4
  R3I42_01060 [WOO97802.1]
  R3I42_07215 [WOO96358.1]
  R3I42_00600 [WOO97714.1]
  R3I42_00665 [WOO97727.1]
  R3I42_00495 (fragment) [WOO97696.1]
  R3I42_14090 [WOO97581.1]
  R3I42_11255 [WOO97074.1]
  R3I42_00620 [WOO97718.1]
  R3I42_09165 [WOO96707.1]
  R3I42_00655 [WOO97725.1]
  R3I42_00610 [WOO97716.1]
  R3I42_03860 (GlgA) [WOO98286.1]
  R3I42_07220 [WOO96359.1]
  R3I42_10775 [WOO96992.1]
  R3I42_07080 (fragment) [WOO96339.1]
  R3I42_01200 [WOO98860.1]
  R3I42_03890 [WOO98292.1]
GT4+GT4
  R3I42_02355 [WOO98021.1]
  R3I42_02335 [WOO98017.1]
GT11
  R3I42_00455 (fragment) [WOO97689.1]
GT20
  R3I42_13785 [WOO97524.1]
GT28
  R3I42_05100 (MurG) [WOO98513.1]
GT35
  R3I42_13585 (GlgP) [WOO97493.1]
GT39
  R3I42_00465 [WOO97691.1]
GT51
  R3I42_08290 [WOO96549.1]
GT119
  R3I42_11215 [WOO97067.1]
PLnc
  R3I42_02350 [WOO98020.1]
CE4
  R3I42_08510 [WOO96587.1]
CE9
  R3I42_04165 (fragment) [WOO98343.1]
CE14
  R3I42_00275 (McA) [WOO97657.1]
CBM48+GH13
  R3I42_13740 (TreZ) [WOO99049.1]
  R3I42_13615 (GlgB) [WOO97498.1]
  R3I42_07040 (GlgX) [WOO98855.1]
CBM50
  R3I42_05770 [WOO98632.1]
CBM50+CBM50+CBM50+GH23
  R3I42_05170 [WOO98526.1]